DUMP biosynthesis in Halococcus morrhuae DSM 1307

Class: Pyrimidine metabolism. Proteins placed by automatic annotation (unreviewed entries).

Sub-pathway: dUMP from dCTP (dUTP route)
Step 1 of 2: dCTP deaminase (EC 3.5.4.13). Genes: dcd (C448_01609, M0MWP5)
  dCTP + H2O + H(+) = dUTP + NH4(+) [RHEA:22680]
